Pathway: Galactose metabolism - Dietzia timorensis
KEGG pathway dtm00052
Organism: Dietzia timorensis (Prokaryotes > Bacteria > Actinomycetota > Dietzia)
Derived from the reference map by orthology, which does not show that the pathway is active here.
Class: Metabolism > Carbohydrate metabolism

UDP-Galf biosynthesis, UDP-Glc => UDP-Galf (module M01004, complete in this genome):
Step 1: UDP-glucose <=> UDP-alpha-D-galactose (R00291, EC 5.1.3.2). Catalysed by UDP-glucose 4-epimerase: BJL86_1539, BJL86_2650, BJL86_2679.
Step 2: UDP-alpha-D-galactose <=> UDP-alpha-D-galactofuranose (R00505, EC 5.4.99.9). Catalysed by UDP-galactopyranose mutase: BJL86_0223.

Further reactions:
- D-Tagatose 6-phosphate <=> D-Tagatose 1,6-bisphosphate. D-Tagatose 6-phosphate + ATP <=> D-Tagatose 1,6-bisphosphate + ADP (R03236, EC 2.7.1.11). Catalysed by ATP-dependent phosphofructokinase / diphosphate-dependent phosphofructokinase: BJL86_1955.
- Sucrose => D-Glucose + D-Fructose. Sucrose + H2O <=> D-Fructose + D-Glucose (R00801, EC 3.2.1.10, 3.2.1.20). Catalysed by oligo-1,6-glucosidase: BJL86_2585; alpha-glucosidase: BJL86_1173.
- D-Glucose 1-phosphate <=> UDP-glucose. UTP + D-Glucose 1-phosphate <=> Diphosphate + UDP-glucose (R00289, EC 2.7.7.9). Catalysed by UTP--glucose-1-phosphate uridylyltransferase: BJL86_2264.

Modules complete in this genome:
- UDP-Galf biosynthesis, UDP-Glc => UDP-Galf (M01004)
